# Integrated stress response (ISR) signaling pathway - Candidatus Phaeomarinibacter ectocarpi
KEGG pathway pect04156
Organism: Candidatus Phaeomarinibacter ectocarpi (Prokaryotes > Bacteria > Alphaproteobacteria > Phaeomarinibacter)
The steps and any description are KEGG's general ones. This genome's genes are matched to them by orthology.
Only part of this genome's gene assignments is listed here.
Class: Cellular Processes > Cell growth and death

Genes:
BN1012_Phect2141: Heat shock protein 60 family chaperone GroEL [K04077; EC 5.6.1.7]
BN1012_Phect1052: Cation transport protein chaC [K07232; EC 4.3.2.7]
BN1012_Phect2160: Cation transport protein chaC [K07232; EC 4.3.2.7]
BN1012_Phect2414: Cation transport protein chaC [K07232; EC 4.3.2.7]
